Fatty Acid Degradation in Eggerthella guodeyinii
Subsystem of 2690837.3 (emmamglass/ProbioticsAndWomensHealth), a genome-scale metabolic model of Eggerthella guodeyinii. It holds 7 reactions and 18 genes.
The model file names no subsystems; reactions are grouped by the subsystem or pathway that their identifiers have in BiGG, VMH, KEGG or MetaCyc, so a group may be only a fragment of its pathway.
Identifiers like fnu:FN1424 are KEGG genes, often of other species, which seem to stand in for this genome's matching genes.

1. Butanoyl-CoA:oxygen 2-oxidoreductase, EC 1.3.3.6, 1.3.8.1, 1.3.99.-
   Butyryl-CoA + FAD <=> Crotonyl-CoA + FADH2  (cytosol)
   Genes: fnu:FN1424 or ctc:CTC_01387 or bsol:FSW04_22450 or rpt:Rpal_2429 or kyr:CVV65_07825 or ank:AnaeK_2192 or vim:GWK91_11775 or gaa:HX109_08920 or shum:STHU_08880

2. Probable Enoyl-Coa Hydratase/Isomerase, EC 4.2.1.-, 4.2.1.17, 4.2.1.55
   H2O + Crotonyl-CoA <=> (S)-3-Hydroxybutyryl-CoA  (cytosol)
   Genes: abai:IMCC26256_1198 or mthn:4412656_01141 or dex:HWD60_13890 or req:REQ_45120

3. Lauroyl-CoA:(acceptor) 2,3-oxidoreductase, EC 1.3.3.6, 1.3.99.-, 1.3.99.13
   (2E)-Dodecenoyl-CoA + FADH2 => Lauroyl-CoA + FAD  (cytosol)
   Genes: bsol:FSW04_22450 or rpt:Rpal_2429 or kyr:CVV65_07825

4. Octanoyl-CoA:oxygen 2-oxidoreductase, EC 1.3.3.6, 1.3.99.-, 1.3.99.13
   (2E)-Octenoyl-CoA + FADH2 => Octanoyl-CoA + FAD  (cytosol)
   Genes: bsol:FSW04_22450 or rpt:Rpal_2429 or kyr:CVV65_07825

5. Decanoyl-CoA:(acceptor) 2,3-oxidoreductase, EC 1.3.3.6, 1.3.99.-, 1.3.99.13
   (2E)-Decenoyl-CoA + FADH2 => Decanoyl-CoA + FAD  (cytosol)
   Genes: bsol:FSW04_22450 or rpt:Rpal_2429 or kyr:CVV65_07825

6. primary_alcohol:NAD+ oxidoreductase, EC 1.1.1.1, 1.1.1.71
   1-Alcohol + NAD <=> NADH + H+ + RCHO  (cytosol)
   Genes: ele:Elen_2478 or btk:BT9727_0165

7. Aldehyde:NAD+ oxidoreductase, EC 1.2.1.3, 1.2.1.5
   RCHO + H2O + NAD <=> Fatty acid + NADH + 2 H+  (cytosol)
   Genes: ele:Elen_2479 or rhd:R2APBS1_0097 or ele:Elen_1838

Genes: ele:Elen_2479, rhd:R2APBS1_0097, ele:Elen_1838, fnu:FN1424, ctc:CTC_01387, bsol:FSW04_22450, rpt:Rpal_2429, kyr:CVV65_07825, ank:AnaeK_2192, vim:GWK91_11775, gaa:HX109_08920, shum:STHU_08880, abai:IMCC26256_1198, mthn:4412656_01141, dex:HWD60_13890, req:REQ_45120, ele:Elen_2478, btk:BT9727_0165